MapMan bin: RNA processing > RNA 3'-end processing > snRNA maturation > DSP snRNA processing complex
Species: Musa acuminata
Database: MapMan bin assignment (PLAZA 5.0)
Identifier: 16.3.2.1
Parent bin: RNA processing > RNA 3'-end processing > snRNA maturation
Child terms with annotated genes: RNA processing > RNA 3'-end processing > snRNA maturation > DSP snRNA processing complex > component DSP1 (1); RNA processing > RNA 3'-end processing > snRNA maturation > DSP snRNA processing complex > component DSP2 (1); RNA processing > RNA 3'-end processing > snRNA maturation > DSP snRNA processing complex > component DSP3/SIEL (1); RNA processing > RNA 3'-end processing > snRNA maturation > DSP snRNA processing complex > component DSP4 (1); RNA processing > RNA 3'-end processing > snRNA maturation > DSP snRNA processing complex > nuclease component CPSF73-I (1)

RNA processing > RNA 3'-end processing > snRNA maturation > DSP snRNA processing complex > component DSP1 (1):
Ma03_g02270

RNA processing > RNA 3'-end processing > snRNA maturation > DSP snRNA processing complex > component DSP2 (1):
Ma09_g08350

RNA processing > RNA 3'-end processing > snRNA maturation > DSP snRNA processing complex > component DSP3/SIEL (1):
Ma06_g16990

RNA processing > RNA 3'-end processing > snRNA maturation > DSP snRNA processing complex > component DSP4 (1):
Ma05_g07910

RNA processing > RNA 3'-end processing > snRNA maturation > DSP snRNA processing complex > nuclease component CPSF73-I (1):
Ma06_g02120
